A KEGG organism pathway
Organism: Caulifigura coniformis (Prokaryotes > Bacteria > Planctomycetota > Caulifigura)
Genes are placed on KEGG's reference pathway by orthology. The organism may not use every step.
Only part of this genome's gene assignments is listed here.

Reaction sequence 1
1) L-Aspartate => 4-Phospho-L-aspartate. ATP + L-Aspartate <=> ADP + 4-Phospho-L-aspartate (R00480, EC 2.7.2.4). Catalysed by aspartate kinase: lysC (Pan44_12240).
2) 4-Phospho-L-aspartate => L-Aspartate 4-semialdehyde. L-Aspartate 4-semialdehyde + Orthophosphate + NADP+ <=> 4-Phospho-L-aspartate + NADPH + H+ (R02291, EC 1.2.1.11). Catalysed by aspartate-semialdehyde dehydrogenase: asd2 (Pan44_08990).
3) L-Aspartate 4-semialdehyde => (2S,4S)-4-Hydroxy-2,3,4,5-tetrahydrodipicolinate. L-Aspartate 4-semialdehyde + Pyruvate <=> (2S,4S)-4-Hydroxy-2,3,4,5-tetrahydrodipicolinate + H2O (R10147, EC 4.3.3.7). Catalysed by 4-hydroxy-tetrahydrodipicolinate synthase: dapA_1 (Pan44_38340), yagE_2 (Pan44_46810), dapA_2 (Pan44_47240).
4) (2S,4S)-4-Hydroxy-2,3,4,5-tetrahydrodipicolinate => 2,3,4,5-Tetrahydrodipicolinate. 2,3,4,5-Tetrahydrodipicolinate + NAD+ + H2O <=> (2S,4S)-4-Hydroxy-2,3,4,5-tetrahydrodipicolinate + NADH + H+ (R04198, EC 1.17.1.8). Catalysed by 4-hydroxy-tetrahydrodipicolinate reductase: dapB (Pan44_31840). Alternatively: 2,3,4,5-Tetrahydrodipicolinate + NADP+ + H2O <=> (2S,4S)-4-Hydroxy-2,3,4,5-tetrahydrodipicolinate + NADPH + H+ (R04199, EC 1.17.1.8). Catalysed by 4-hydroxy-tetrahydrodipicolinate reductase: dapB.
5) 2,3,4,5-Tetrahydrodipicolinate <=> LL-2,6-Diaminoheptanedioate. LL-2,6-Diaminoheptanedioate + 2-Oxoglutarate <=> 2,3,4,5-Tetrahydrodipicolinate + L-Glutamate + H2O (R07613, EC 2.6.1.83). Catalysed by LL-diaminopimelate aminotransferase: dapL (Pan44_44680).
6) LL-2,6-Diaminoheptanedioate <=> meso-2,6-Diaminoheptanedioate (R02735, EC 5.1.1.7). Catalysed by diaminopimelate epimerase: dapF (Pan44_12130).
7) meso-2,6-Diaminoheptanedioate => L-Lysine. meso-2,6-Diaminoheptanedioate <=> L-Lysine + CO2 (R00451, EC 4.1.1.20). Catalysed by diaminopimelate decarboxylase: lysA (Pan44_24830).

Further reactions
* 2-Oxoadipate <=> L-2-Aminoadipate. L-2-Aminoadipate + 2-Oxoglutarate <=> 2-Oxoadipate + L-Glutamate (R01939, EC 2.6.1.39). Catalysed by 2-aminoadipate transaminase: lysN (Pan44_32710).
* N-Succinyl-2-L-amino-6-oxoheptanedioate <=> N-Succinyl-LL-2,6-diaminoheptanedioate. N-Succinyl-LL-2,6-diaminoheptanedioate + 2-Oxoglutarate <=> N-Succinyl-2-L-amino-6-oxoheptanedioate + L-Glutamate (R04475, EC 2.6.1.17). Catalysed by acetylornithine/N-succinyldiaminopimelate aminotransferase: dgdA (Pan44_05610), argD (Pan44_09300).
* meso-2,6-Diaminoheptanedioate => UDP-N-acetylmuramoyl-L-alanyl-gamma-D-glutamyl-meso-2,6-diaminopimelate. ATP + UDP-N-acetylmuramoyl-L-alanyl-D-glutamate + meso-2,6-Diaminoheptanedioate <=> ADP + Orthophosphate + UDP-N-acetylmuramoyl-L-alanyl-gamma-D-glutamyl-meso-2,6-diaminopimelate (R02788, EC 6.3.2.13). Catalysed by UDP-N-acetylmuramoyl-L-alanyl-D-glutamate--2,6-diaminopimelate ligase: murE (Pan44_30470).
* UDP-N-acetylmuramoyl-L-alanyl-gamma-D-glutamyl-meso-2,6-diaminopimelate => UDP-N-acetylmuramoyl-L-alanyl-D-glutamyl-6-carboxy-L-lysyl-D-alanyl-D-alanine. ATP + UDP-N-acetylmuramoyl-L-alanyl-gamma-D-glutamyl-meso-2,6-diaminopimelate + D-Alanyl-D-alanine <=> ADP + Orthophosphate + UDP-N-acetylmuramoyl-L-alanyl-D-glutamyl-6-carboxy-L-lysyl-D-alanyl-D-alanine (R04617, EC 6.3.2.10). Catalysed by UDP-N-acetylmuramoyl-tripeptide--D-alanyl-D-alanine ligase: murF (Pan44_30480).
* L-Homoserine <=> L-Aspartate 4-semialdehyde. L-Homoserine + NAD+ <=> L-Aspartate 4-semialdehyde + NADH + H+ (R01773, EC 1.1.1.3). Catalysed by homoserine dehydrogenase: hom (Pan44_50050).
* L-Homoserine <=> L-Aspartate 4-semialdehyde. L-Homoserine + NADP+ <=> L-Aspartate 4-semialdehyde + NADPH + H+ (R01775, EC 1.1.1.3). Catalysed by homoserine dehydrogenase: hom.

The pathway described above: Lysine biosynthesis - Caulifigura coniformis
KEGG pathway ccos00300
Class: Metabolism > Amino acid metabolism

Modules complete in this genome
* Lysine biosynthesis, DAP aminotransferase pathway, aspartate => lysine (M00527)
